Organism: Lunatimonas lonarensis. Proteins placed by automatic annotation (unreviewed entries).

Sub-pathway: glycine from L-serine
Step 1 of 1: glycine hydroxymethyltransferase (EC 2.1.2.1). Genes: glyA (ADIS_2467, R7ZSJ0)
  (6R)-5,10-methylene-5,6,7,8-tetrahydrofolate + glycine + H2O = (6S)-5,6,7,8-tetrahydrofolate + L-serine [RHEA:15481]

Pathway: glycine biosynthesis (amino-acid biosynthesis) in Lunatimonas lonarensis.
